Pathway: Oxidative phosphorylation - Ruegeria sp. THAF33
KEGG pathway rut00190
Organism: Ruegeria sp. THAF33 (Prokaryotes > Bacteria > Alphaproteobacteria > Ruegeria)
Derived from the reference map by orthology, which does not show that the pathway is active here.
Class: Metabolism > Energy metabolism

## Reactions
  Succinate + Quinone => Fumarate + Hydroquinone. Quinone + Succinate <=> Hydroquinone + Fumarate (R02164, EC 1.3.5.1). Catalysed by succinate dehydrogenase flavoprotein subunit: sdhA (FIU92_01355); succinate dehydrogenase iron-sulfur subunit: sdhB (FIU92_01370); succinate dehydrogenase cytochrome b subunit: sdhC (FIU92_01345); succinate dehydrogenase membrane anchor subunit: FIU92_01350.
  Ubiquinone + NADH + H+ => Ubiquinol + NAD+. Ubiquinone + NADH + H+ + 4 H+ <=> Ubiquinol + NAD+ + 4 H+ (R11945, EC 7.1.1.2). Catalysed by NADH-quinone oxidoreductase subunit A: ndhC (FIU92_11030); NADH-quinone oxidoreductase subunit B: nuoB (FIU92_11025); NADH-quinone oxidoreductase subunit C: nqo5 (FIU92_11015); NADH-quinone oxidoreductase subunit D: nuoD (FIU92_11000); NADH-quinone oxidoreductase subunit E: nqo4 (FIU92_10995); NADH-quinone oxidoreductase subunit F: nqo3 (FIU92_10985); NADH-quinone oxidoreductase subunit G: nqo2 (FIU92_10965); NADH-quinone oxidoreductase subunit H: nuoH (FIU92_10955); NADH-quinone oxidoreductase subunit I: nuoI (FIU92_10950); NADH-quinone oxidoreductase subunit J: nuoJ (FIU92_10940); NADH-quinone oxidoreductase subunit K: nuoK (FIU92_10935); NADH-quinone oxidoreductase subunit L: nuoL (FIU92_10930); NADH-quinone oxidoreductase subunit M: nuoM (FIU92_10925); NADH-quinone oxidoreductase subunit N: nuoN (FIU92_10920).

## Other genes on the map
  petA1 (FIU92_15905): Ubiquinol-cytochrome c reductase iron-sulfur subunit [K00411; EC 7.1.1.8]
  petA2 (FIU92_21685): Ubiquinol-cytochrome c reductase iron-sulfur subunit [K00411; EC 7.1.1.8]
  petB (FIU92_15900): Cytochrome b [K00412]
  petC (FIU92_15895): Cytochrome c1 precursor [K00413]
  ctaB (FIU92_03680): Protoheme IX farnesyltransferase [K02257; EC 2.5.1.141]
  cyoD (FIU92_20365): Cytochrome bo(3) ubiquinol oxidase subunit 4 [K02300]
  ctaE1 (FIU92_03695): Cytochrome c oxidase subunit 3 [K02276; EC 7.1.1.9]
  ctaDII (FIU92_05730): Cytochrome c oxidase subunit 1-beta [K02274; EC 7.1.1.9]
  ctaC (FIU92_03675): Cytochrome c oxidase subunit 2 precursor [K02275; EC 7.1.1.9]
  ctaG (FIU92_03690): Cytochrome c oxidase assembly protein CtaG [K02258]
  ctaA (FIU92_08425): Heme A synthase [K02259; EC 1.17.99.9]
  FIU92_14185: hypothetical protein [K00404; EC 7.1.1.9]
  FIU92_14180: Cytochrome C oxidase, mono-heme subunit/FixO [K00405]
  FIU92_14175: Cbb3-type cytochrome oxidase component FixQ [K00407]
  ccoP (FIU92_14170): Cbb3-type cytochrome c oxidase subunit CcoP [K00406]
  cyoC (FIU92_20370): Cytochrome bo(3) ubiquinol oxidase subunit 3 [K02299]
  cyoB (FIU92_20375): Cytochrome bo(3) ubiquinol oxidase subunit 1 [K02298; EC 7.1.1.3]
  cyoA (FIU92_20380): Cytochrome bo(3) ubiquinol oxidase subunit 2 precursor [K02297; EC 7.1.1.3]
  cydA (FIU92_18490): Cytochrome bd ubiquinol oxidase subunit 1 [K00425; EC 7.1.1.7]
  cydB (FIU92_18485): Cytochrome bd-I ubiquinol oxidase subunit 2 [K00426; EC 7.1.1.7]
  FIU92_04330: Cytochrome c2 [K08738]
  cycA (FIU92_06090): Cytochrome c2 precursor [K08738]
  FIU92_15910: Cytochrome c-551 precursor [K08738]
  FIU92_21340: Cytochrome c-550 [K08738]
  FIU92_10105: Cytochrome c-551 precursor [K08738]
  cycM (FIU92_14235): Cytochrome c-552 [K08738]
  FIU92_15560: Cytochrome c-551 precursor [K08738]
  atpA (FIU92_13140): ATP synthase subunit alpha [K02111; EC 7.1.2.2, 7.2.2.1]
  atpD (FIU92_13130): ATP synthase subunit beta [K02112; EC 7.1.2.2, 7.2.2.1]
  atpG2 (FIU92_13135): ATP synthase gamma chain [K02115]
  atpH (FIU92_13145): ATP synthase subunit delta [K02113]
  atpC (FIU92_13125): ATP synthase epsilon chain [K02114]
  atpB (FIU92_02525): ATP synthase subunit a [K02108]
  atpG1 (FIU92_02535): ATP synthase subunit b' [K02109]
  atpF (FIU92_02540): ATP synthase subunit b precursor [K02109]
  atpE (FIU92_02530): ATP synthase subunit c [K02110]
  ntpA (FIU92_05175): V-type sodium ATPase catalytic subunit A [K02117; EC 7.1.2.2, 7.2.2.1]
  ntpB (FIU92_05145): V-type sodium ATPase subunit B [K02118]
  FIU92_05150: V-type ATP synthase subunit D [K02120]
  FIU92_05165: V-type ATP synthase subunit E [K02121]
  FIU92_05155: V-type ATP synthase subunit I [K02123]
  FIU92_05160: V-type ATP synthase subunit K [K02124]
  ppaC (FIU92_13055): putative manganese-dependent inorganic pyrophosphatase [K15986; EC 3.6.1.1]
  FIU92_06630: Polyphosphate kinase 2 (PPK2) [K22468; EC 2.7.4.34]
  FIU92_10480: Polyphosphate kinase 2 (PPK2) [K22468; EC 2.7.4.34]
  FIU92_00880: Polyphosphate kinase 2 (PPK2) [K22468; EC 2.7.4.34]

## Modules complete in this genome
  Cytochrome c oxidase, cbb3-type (M00156)
  NADH:quinone oxidoreductase, prokaryotes (M00144)
  Succinate dehydrogenase, prokaryotes (M00149)
  Cytochrome bc1 complex respiratory unit (M00151)
  Cytochrome c oxidase, prokaryotes (M00155)
  Cytochrome o ubiquinol oxidase (M00417)
  F-type ATPase, prokaryotes and chloroplasts (M00157)
